MapMan bin: protein > aa activation > bifunctional aminoacyl-tRNA synthetase;protein > aa activation > proline-tRNA ligase
Species: Chlamydomonas reinhardtii
Database: MapMan bin assignment (MapMan 3, JGI v5.5)
Parent bin: protein > aa activation > bifunctional aminoacyl-tRNA synthetase;protein > aa activation

Genes assigned to this bin (3):
- CHLRE_10g429100v5 (uncharacterized protein)
- CHLRE_07g338250v5 (uncharacterized protein)
- CHLRE_09g406200v5 (uncharacterized protein)
